A KEGG organism pathway
Organism: Fundicoccus culcitae (Prokaryotes > Bacteria > Bacilli > Fundicoccus)
Genes are placed on KEGG's reference pathway by orthology. The organism may not use every step.

Reaction sequence 1
(1) L-Glutamate => gamma-L-Glutamyl-L-cysteine. ATP + L-Glutamate + L-Cysteine <=> ADP + Orthophosphate + gamma-L-Glutamyl-L-cysteine (R00894, EC 6.3.2.2). Catalysed by glutamate---cysteine ligase: gshAB (NRE15_12550).
(2) gamma-L-Glutamyl-L-cysteine => Glutathione. ATP + gamma-L-Glutamyl-L-cysteine + Glycine <=> ADP + Orthophosphate + Glutathione (R00497, EC 6.3.2.3). Catalysed by glutamate---cysteine ligase / glutathione synthase: gshAB.

Further reactions
* NADPH + Glutathione disulfide => NADP+ + Glutathione. 2 Glutathione + NADP+ <=> Glutathione disulfide + NADPH + H+ (R00115, EC 1.8.1.7). Catalysed by glutathione reductase (NADPH): gorA (NRE15_13270).
* Glutathione => Glutathione disulfide. Hydrogen peroxide + 2 Glutathione <=> Glutathione disulfide + 2 H2O (R00274, EC 1.11.1.9). Catalysed by glutathione peroxidase: NRE15_07835.
* NADP+ => NADPH. 6-Phospho-D-gluconate + NADP+ <=> D-Ribulose 5-phosphate + CO2 + NADPH + H+ (R01528, EC 1.1.1.44). Catalysed by 6-phosphogluconate dehydrogenase: gnd (NRE15_10920), gndA (NRE15_10965).
* NADP+ => NADPH. beta-D-Glucose 6-phosphate + NADP+ <=> D-Glucono-1,5-lactone 6-phosphate + NADPH + H+ (R02736, EC 1.1.1.363, 1.1.1.49). Catalysed by glucose-6-phosphate 1-dehydrogenase: zwf (NRE15_02760).

Name of this pathway: Glutathione metabolism - Fundicoccus culcitae
KEGG pathway fct00480
Class: Metabolism > Metabolism of other amino acids
